Ppolonicum (Penicillium-GEMs): fatty acid beta-oxidation I
Organism: Penicillium polonicum
4 reactions and 5 genes.
The model file names no subsystems; reactions are grouped by the subsystem or pathway that their identifiers have in BiGG, VMH, KEGG or MetaCyc, so a group may be only a fragment of its pathway.

1. no name ENZRXN-20455
   a short-chain 2,3,4-saturated fatty acyl CoA + H+ + an oxidized electron-transfer flavoprotein <=> a reduced electron-transfer flavoprotein + a short-chain trans-2,3-dehydroacyl-CoA  (CCO-CYTOSOL)
   Genes: PENSP4T00000002283 or PENSP4T00000002659 or PENSP4T00000003124

2. no name ENZRXN66-687
   an oxidized electron-transfer flavoprotein + a long-chain 2,3,4-saturated fatty acyl CoA + H+ <=> a reduced electron-transfer flavoprotein + a long-chain trans-2,3-dehydroacyl-CoA  (CCO-CYTOSOL)
   Genes: PENSP4T00000002516 or PENSP4T00000003124

3. no name ENZRXN-20452
   a medium-chain 2,3,4-saturated fatty acyl CoA + an oxidized electron-transfer flavoprotein + H+ <=> a medium-chain trans-2,3-dehydroacyl-CoA + a reduced electron-transfer flavoprotein  (CCO-CYTOSOL)
   Genes: PENSP4T00000003124

4. probable enoyl-CoA hydratase/isomerase
   a cis-3-enoyl-CoA => a trans-2-enoyl-CoA  (CCO-CYTOSOL)
   Genes: PENSP4T00000010211